Organism: Acetivibrio thermocellus ATCC 27405. Proteins placed by automatic annotation (unreviewed entries).

Sub-pathway: (4-hydroxyphenyl)pyruvate from prephenate (NAD(+) route)
Step 1 of 1: prephenate dehydrogenase (EC 1.3.1.12). Genes: Cthe_1796 (A3DGD8)
  prephenate + NAD(+) = 3-(4-hydroxyphenyl)pyruvate + CO2 + NADH [RHEA:13869]

Pathway: L-tyrosine biosynthesis (amino-acid biosynthesis) in Acetivibrio thermocellus ATCC 27405.
